L-serine biosynthesis in Sphingomonas abaci

Class: Amino-acid biosynthesis. Proteins placed by automatic annotation (unreviewed entries).

Sub-pathway: L-serine from 3-phospho-D-glycerate
Step 1 of 3: phosphoglycerate dehydrogenase (EC 1.1.1.95); 2-oxoglutarate reductase (EC 1.1.1.399). Genes: GGQ96_003204 (A0A7W7EZF5)
  (2R)-3-phosphoglycerate + NAD(+) = 3-phosphooxypyruvate + NADH + H(+) [RHEA:12641]
  (R)-2-hydroxyglutarate + NAD(+) = 2-oxoglutarate + NADH + H(+) [RHEA:49612]
Step 2 of 3: phosphoserine transaminase (EC 2.6.1.52). Genes: GGQ96_003205 (A0A7W7F154)
  O-phospho-L-serine + 2-oxoglutarate = 3-phosphooxypyruvate + L-glutamate [RHEA:14329]
  4-(phosphooxy)-L-threonine + 2-oxoglutarate = (R)-3-hydroxy-2-oxo-4-phosphooxybutanoate + L-glutamate [RHEA:16573]
Step 3 of 3: phosphoserine phosphatase (EC 3.1.3.3). Genes: GGQ96_001646 (A0A7W7AI90)
  O-phospho-D-serine + H2O = D-serine + phosphate [RHEA:24873]
  O-phospho-L-serine + H2O = L-serine + phosphate [RHEA:21208]
